Protein homeostasis > ubiquitin-proteasome system > ubiquitin-fold protein conjugation > RUB/NEDD8 conjugation (neddylation) > RUB ligase E3 activities > RUB ligase E3 protein (DCN1)
Lotus japonicus, MapMan bin assignment (MapMan store resource 543)

Identifier: 19.2.2.3.4.2
Parent bin: Protein homeostasis > ubiquitin-proteasome system > ubiquitin-fold protein conjugation > RUB/NEDD8 conjugation (neddylation) > RUB ligase E3 activities

Genes assigned to this bin (1):
- lotjagi3g1v0133600
